One subsystem of 8030 (GEMsforTrophicLevels), a genome-scale metabolic model of Salmo salar: 35 reactions and 73 genes.

- linoleate + O2 => 9(S)-HPODE in the cytosol. HMR_2437, no gene assigned.
- 9(S)-HPODE + H+ + NADPH <=> 9-hydroxyoctadecadienoate + H2O + NADP+ in the cytosol. HMR_2438 (EC 1.14.99.1), encoded by LOC106599098 or pgh1 or LOC100136456 or LOC106583970 or ptgs1 or ptgs2b.
- linoleate + O2 => 11-HpODE in the cytosol. HMR_2439 (EC 1.13.11.45), no gene assigned. PMID 11686005.
- linoleate + O2 => 13(S)-HPODE in the cytosol. Linoleate 13S-Lipoxygenase (EC 1.13.11.12, 1.13.11.33), encoded by LOC106593018 or ENSSSAG00000051965 or loxe3.
- 13(S)-HPODE + H+ + NADPH => 13(S)-HODE + H2O + NADP+ in the cytosol. HMR_2441 (EC 1.11.1.9), encoded by ENSSSAG00000000155 or ENSSSAG00000024453 or LOC106577309 or gpx7 or LOC100194734 or ENSSSAG00000053364 or ENSSSAG00000056425 or gpx4a or LOC106614001 or ENSSSAG00000059436 or ENSSSAG00000063121 or ENSSSAG00000074242 or LOC106583190 or ENSSSAG00000080980.
- 13(S)-HPODE + H2O <=> 4-hydroperoxy-2-nonenal + nonanoic acid in the cytosol. HMR_2442, no gene assigned. PMID 11408659, 11686005.
- 4-hydroperoxy-2-nonenal <=> 4-oxo-2-nonenal + H2O in the cytosol. HMR_2453, no gene assigned. PMID 11408659, 11686005.
- 1-hydroperoxy-8-carboxyoctyl-3,4-epoxynon-(2E)-enyl-ether <=> 4-oxo-2-nonenal + azelaic acid + 3 H+ in the cytosol. HMR_2451, no gene assigned. PMID 11686005, 11408659.
- 1-hydroperoxy-8-carboxyoctyl-3,4-epoxynon-(2E)-enyl-ether <=> 3,4-epoxynonanal + azelaic acid + H+ in the cytosol. HMR_2452, no gene assigned. PMID 11686005, 11408659.
- 3,4-epoxynonanal <=> 4-hydroxy-2-nonenal in the cytosol. HMR_2454, no gene assigned. PMID 11686005, 11408659.
- 13(S)-HPODE + ferricytochrome C + H+ <=> 13-oxy-radical-octadecadienoate + ferrocytochrome C + H2O in the cytosol. HMR_2443, no gene assigned.
- 13-oxo-(9Z,11E)-tridecadienoate + pentyl radical <=> 13-oxy-radical-octadecadienoate in the cytosol. HMR_2444, no gene assigned. PMID 11742529.
- 12,13-epoxylinoleic acid-radical <=> 13-oxy-radical-octadecadienoate in the cytosol. HMR_2445, no gene assigned. PMID 11742529.
- 12,13-epoxy-9-alkoxy-(10E)-octadecenoate + ferricytochrome C + H2O <=> 12,13-epoxy-9-hydroperoxy-(10E)-octadecenoate + ferrocytochrome C + H+ in the cytosol. HMR_2447, no gene assigned.
- 12,13-epoxy-9-hydroperoxy-(10E)-octadecenoate + monodehydroascorbate <=> 12,13-epoxylinoleic acid-radical + ascorbate + O2 in the cytosol. HMR_2446, no gene assigned. PMID 11742529.
- H+ + linoleate + NADPH + O2 => 9(10)-EpOME + H2O + NADP+ in the cytosol. HMR_2455 (EC 1.14.14.1), encoded by ENSSSAG00000000247 or LOC106593341 or ENSSSAG00000003521 or ENSSSAG00000003527 or ENSSSAG00000003554 or ENSSSAG00000003565 or LOC106602293 or ENSSSAG00000008587 or LOC106593876 or ENSSSAG00000009434 or ENSSSAG00000009907 or LOC106594163 or LOC106592262 or LOC106610337 or LOC106605105 or LOC106576803 or ENSSSAG00000054672 or ENSSSAG00000054679 or LOC106587170 or LOC106577419 or cyp19a1b or LOC106562534 or LOC100136926 or cyp4t8 or LOC100136916 or LOC106568073.
- 9(10)-EpOME + H2O <=> 9,10-hydroxyoctadec-12(Z)-enoate in the cytosol. HMR_2459 (EC 3.3.2.9, 3.3.2.10), encoded by LOC106611412 or ephx2 or ephx5. PMID 10933884.
- 9,10-hydroxyoctadec-12(Z)-enoate + UDP-glucuronate <=> 9-hydroxy-10-O-D-glucuronoside-(12Z)-octadecenoate + H+ + UDP in the cytosol. HMR_2461 (EC 2.4.1.17), encoded by LOC106604038 or LOC106604039 or LOC106580020 or ENSSSAG00000006443 or ENSSSAG00000006447 or LOC106567100 or ENSSSAG00000044153 or ENSSSAG00000047004 or ENSSSAG00000050642 or ugt5g2 or LOC106593806 or ud2a2 or ugt5g1 or LOC106585413 or LOC106590122 or ENSSSAG00000070626 or ENSSSAG00000071436 or ENSSSAG00000071438 or LOC106567841 or LOC106581954 or ENSSSAG00000081490. PMID 10933884.
- 10-hydroxy-octadec-(12Z)-enoate-9-beta-D-glucuronide + H+ + UDP <=> 9,10-hydroxyoctadec-12(Z)-enoate + UDP-glucuronate in the cytosol. HMR_2463 (EC 2.4.1.17), encoded by LOC106604038 or LOC106604039 or LOC106580020 or ENSSSAG00000006443 or ENSSSAG00000006447 or LOC106567100 or ENSSSAG00000044153 or ENSSSAG00000047004 or ENSSSAG00000050642 or ugt5g2 or LOC106593806 or ud2a2 or ugt5g1 or LOC106585413 or LOC106590122 or ENSSSAG00000070626 or ENSSSAG00000071436 or ENSSSAG00000071438 or LOC106567841 or LOC106581954 or ENSSSAG00000081490. PMID 10933884.
- 12,13-hydroxyoctadec-9(z)-enoate + UDP-glucuronate <=> 12-hydroxy-13-O-D-glucuronoside-octadec-(9Z)-enoate + H+ + UDP in the cytosol. HMR_2467 (EC 2.4.1.17), encoded by LOC106604038 or LOC106604039 or LOC106580020 or ENSSSAG00000006443 or ENSSSAG00000006447 or LOC106567100 or ENSSSAG00000044153 or ENSSSAG00000047004 or ENSSSAG00000050642 or ugt5g2 or LOC106593806 or ud2a2 or ugt5g1 or LOC106585413 or LOC106590122 or ENSSSAG00000070626 or ENSSSAG00000071436 or ENSSSAG00000071438 or LOC106567841 or LOC106581954 or ENSSSAG00000081490. PMID 10933884.
- 12,13-hydroxyoctadec-9(z)-enoate + UDP-glucuronate <=> 12-O-D-glucuronoside-13-hydroxyoctadec-(9Z)-enoate + H+ + UDP in the cytosol. HMR_2469 (EC 2.4.1.17), encoded by LOC106604038 or LOC106604039 or LOC106580020 or ENSSSAG00000006443 or ENSSSAG00000006447 or LOC106567100 or ENSSSAG00000044153 or ENSSSAG00000047004 or ENSSSAG00000050642 or ugt5g2 or LOC106593806 or ud2a2 or ugt5g1 or LOC106585413 or LOC106590122 or ENSSSAG00000070626 or ENSSSAG00000071436 or ENSSSAG00000071438 or LOC106567841 or LOC106581954 or ENSSSAG00000081490. PMID 10933884.
- H+ + linoleate + NADPH + O2 => 9(10)-EpOME + H2O + NADP+ in the endoplasmic reticulum. HMR_2456 (EC 1.14.14.1), encoded by ENSSSAG00000000247 or LOC106593341 or ENSSSAG00000003521 or ENSSSAG00000003527 or ENSSSAG00000003554 or ENSSSAG00000003565 or LOC106602293 or ENSSSAG00000008587 or LOC106593876 or ENSSSAG00000009434 or ENSSSAG00000009907 or LOC106594163 or LOC106592262 or LOC106610337 or LOC106605105 or LOC106576803 or ENSSSAG00000054672 or ENSSSAG00000054679 or LOC106587170 or LOC106577419 or cyp19a1b or LOC106562534 or LOC100136926 or cyp4t8 or LOC100136916 or LOC106568073.
- 9(10)-EpOME + H2O <=> 9,10-hydroxyoctadec-12(Z)-enoate in the endoplasmic reticulum. HMR_2460 (EC 3.3.2.9, 3.3.2.10), encoded by LOC106611412 or ephx2 or ephx5. PMID 10933884.
- 9,10-hydroxyoctadec-12(Z)-enoate + UDP-glucuronate => 9-hydroxy-10-O-D-glucuronoside-(12Z)-octadecenoate + H+ + UDP in the endoplasmic reticulum. HMR_2462 (EC 2.4.1.17), encoded by LOC106604038 or LOC106604039 or LOC106580020 or ENSSSAG00000006443 or ENSSSAG00000006447 or LOC106567100 or ENSSSAG00000044153 or ENSSSAG00000047004 or ENSSSAG00000050642 or ugt5g2 or LOC106593806 or ud2a2 or ugt5g1 or LOC106585413 or LOC106590122 or ENSSSAG00000070626 or ENSSSAG00000071436 or ENSSSAG00000071438 or LOC106567841 or LOC106581954 or ENSSSAG00000081490. PMID 10933884.
- 9,10-hydroxyoctadec-12(Z)-enoate + UDP-glucuronate => 10-hydroxy-octadec-(12Z)-enoate-9-beta-D-glucuronide + H+ + UDP in the endoplasmic reticulum. HMR_2464 (EC 2.4.1.17), encoded by LOC106604038 or LOC106604039 or LOC106580020 or ENSSSAG00000006443 or ENSSSAG00000006447 or LOC106567100 or ENSSSAG00000044153 or ENSSSAG00000047004 or ENSSSAG00000050642 or ugt5g2 or LOC106593806 or ud2a2 or ugt5g1 or LOC106585413 or LOC106590122 or ENSSSAG00000070626 or ENSSSAG00000071436 or ENSSSAG00000071438 or LOC106567841 or LOC106581954 or ENSSSAG00000081490. PMID 10933884.
- H+ + linoleate + NADPH + O2 => 12(13)-EpOME + H2O + NADP+ in the cytosol. Unspecific Monooxygenase (EC 1.14.14.1), encoded by ENSSSAG00000000247 or LOC106593341 or ENSSSAG00000003521 or ENSSSAG00000003527 or ENSSSAG00000003554 or ENSSSAG00000003565 or LOC106602293 or ENSSSAG00000008587 or LOC106593876 or ENSSSAG00000009434 or ENSSSAG00000009907 or LOC106594163 or LOC106592262 or LOC106610337 or LOC106605105 or LOC106576803 or ENSSSAG00000054672 or ENSSSAG00000054679 or LOC106587170 or LOC106577419 or cyp19a1b or LOC106562534 or LOC100136926 or cyp4t8 or LOC100136916 or LOC106568073.
- 12(13)-EpOME + H2O <=> 12,13-hydroxyoctadec-9(z)-enoate in the cytosol. HMR_2465 (EC 3.3.2.9, 3.3.2.10), encoded by LOC106611412 or ephx2 or ephx5. PMID 10933884.
- H+ + linoleate + NADPH + O2 => 12(13)-EpOME + H2O + NADP+ in the endoplasmic reticulum. HMR_2458 (EC 1.14.14.1), encoded by ENSSSAG00000000247 or LOC106593341 or ENSSSAG00000003521 or ENSSSAG00000003527 or ENSSSAG00000003554 or ENSSSAG00000003565 or LOC106602293 or ENSSSAG00000008587 or LOC106593876 or ENSSSAG00000009434 or ENSSSAG00000009907 or LOC106594163 or LOC106592262 or LOC106610337 or LOC106605105 or LOC106576803 or ENSSSAG00000054672 or ENSSSAG00000054679 or LOC106587170 or LOC106577419 or cyp19a1b or LOC106562534 or LOC100136926 or cyp4t8 or LOC100136916 or LOC106568073.
- 12(13)-EpOME + H2O <=> 12,13-hydroxyoctadec-9(z)-enoate in the endoplasmic reticulum. HMR_2466 (EC 3.3.2.9, 3.3.2.10), encoded by LOC106611412 or ephx2 or ephx5. PMID 10933884.
- 12,13-hydroxyoctadec-9(z)-enoate + UDP-glucuronate => 12-hydroxy-13-O-D-glucuronoside-octadec-(9Z)-enoate + H+ + UDP in the endoplasmic reticulum. HMR_2468 (EC 2.4.1.17), encoded by LOC106604038 or LOC106604039 or LOC106580020 or ENSSSAG00000006443 or ENSSSAG00000006447 or LOC106567100 or ENSSSAG00000044153 or ENSSSAG00000047004 or ENSSSAG00000050642 or ugt5g2 or LOC106593806 or ud2a2 or ugt5g1 or LOC106585413 or LOC106590122 or ENSSSAG00000070626 or ENSSSAG00000071436 or ENSSSAG00000071438 or LOC106567841 or LOC106581954 or ENSSSAG00000081490. PMID 10933884.
- 12,13-hydroxyoctadec-9(z)-enoate + UDP-glucuronate => 12-O-D-glucuronoside-13-hydroxyoctadec-(9Z)-enoate + H+ + UDP in the endoplasmic reticulum. HMR_2470 (EC 2.4.1.17), encoded by LOC106604038 or LOC106604039 or LOC106580020 or ENSSSAG00000006443 or ENSSSAG00000006447 or LOC106567100 or ENSSSAG00000044153 or ENSSSAG00000047004 or ENSSSAG00000050642 or ugt5g2 or LOC106593806 or ud2a2 or ugt5g1 or LOC106585413 or LOC106590122 or ENSSSAG00000070626 or ENSSSAG00000071436 or ENSSSAG00000071438 or LOC106567841 or LOC106581954 or ENSSSAG00000081490. PMID 10933884.
- 12,13-epoxy-9-alkoxy-(10E)-octadecenoate + H+ <=> octanoate radical + trans-4,5-epoxy-(2E)-decenal in the cytosol. HMR_2448, no gene assigned. PMID 11742529.
- 12,13-epoxy-9-alkoxy-(10E)-octadecenoate + H2O => 9,10-12,13-diepoxy-octadecanoate + hydroxide in the cytosol. HMR_2449, no gene assigned. PMID 11686005, 11408659.
- 9,10-12,13-diepoxy-octadecanoate + O2 => 1-hydroperoxy-8-carboxyoctyl-3,4-epoxynon-(2E)-enyl-ether in the cytosol. HMR_2450, no gene assigned. PMID 11686005, 11408659.
- 9,10-12,13-diepoxy-octadecanoate => 12,13-epoxy-9-alkoxy-(10E)-octadecenoate + H+ in the cytosol. RE3410C (EC 4.2.1.17), no gene assigned. PMID 11408659, 11686005.

Genes: LOC106599098, pgh1, LOC100136456, LOC106583970, ptgs1, ptgs2b, LOC106593018, ENSSSAG00000051965, loxe3, ENSSSAG00000000155, ENSSSAG00000024453, LOC106577309, gpx7, LOC100194734, ENSSSAG00000053364, ENSSSAG00000056425, gpx4a, LOC106614001, ENSSSAG00000059436, ENSSSAG00000063121, ENSSSAG00000074242, LOC106583190, ENSSSAG00000080980, ENSSSAG00000000247, LOC106593341, ENSSSAG00000003521, ENSSSAG00000003527, ENSSSAG00000003554, ENSSSAG00000003565, LOC106602293, ENSSSAG00000008587, LOC106593876, ENSSSAG00000009434, ENSSSAG00000009907, LOC106594163, LOC106592262, LOC106610337, LOC106605105, LOC106576803, ENSSSAG00000054672, ENSSSAG00000054679, LOC106587170, LOC106577419, cyp19a1b, LOC106562534, LOC100136926, cyp4t8, LOC100136916, LOC106568073, LOC106611412, ephx2, ephx5, LOC106604038, LOC106604039, LOC106580020, ENSSSAG00000006443, ENSSSAG00000006447, LOC106567100, ENSSSAG00000044153, ENSSSAG00000047004, ENSSSAG00000050642, ugt5g2, LOC106593806, ud2a2, ugt5g1, LOC106585413, LOC106590122, ENSSSAG00000070626, ENSSSAG00000071436, ENSSSAG00000071438, LOC106567841, LOC106581954, ENSSSAG00000081490

Subsystem: Linoleate metabolism